Oxidative phosphorylation in Grimontia celer

Class: Energy metabolism. Proteins placed by automatic annotation (unreviewed entries).

Member: cytochrome-c oxidase (EC 7.1.1.9). Genes: GCE9029_01115 (A0A128EWD6), ctaD (GCE9029_04370, A0A128FD00)
  4 Fe(II)-[cytochrome c] + O2 + 8 H(+)(in) = 4 Fe(III)-[cytochrome c] + 2 H2O + 4 H(+)(out) [RHEA:11436]
Other members. Genes: ccoP2 (GCE9029_01118, A0A128EWG8)
